Steroid biosynthesis in Podiceps cristatus

Class: Lipid metabolism. Proteins placed by automatic annotation (unreviewed entries).

Other members. Genes: N338_10188 (A0A094L624)
